Pathway: D-Amino acid metabolism - Clostridium estertheticum
KEGG pathway ceu00470
Organism: Clostridium estertheticum (Prokaryotes > Bacteria > Clostridia > Clostridium)
Genes are placed on KEGG's reference pathway by orthology. The organism may not use every step.
Class: Metabolism > Metabolism of other amino acids

Reactions:
  D-Ornithine <=> (2R,4S)-2,4-Diaminopentanoate (R02461, EC 5.4.3.5). Catalysed by D-ornithine 4,5-aminomutase subunit beta: A7L45_16575; D-ornithine 4,5-aminomutase subunit alpha: A7L45_16580.
  (2R,4S)-2,4-Diaminopentanoate <=> 2-Amino-4-oxopentanoic acid. (2R,4S)-2,4-Diaminopentanoate + H2O + NAD+ <=> 2-Amino-4-oxopentanoic acid + Ammonia + NADH + H+ (R04200, EC 1.4.1.12, 1.4.1.26). Catalysed by 2,4-diaminopentanoate dehydrogenase: A7L45_16560.
  (2R,4S)-2,4-Diaminopentanoate <=> 2-Amino-4-oxopentanoic acid. (2R,4S)-2,4-Diaminopentanoate + NADP+ + H2O <=> 2-Amino-4-oxopentanoic acid + NADPH + Ammonia + H+ (R04201, EC 1.4.1.12). Catalysed by 2,4-diaminopentanoate dehydrogenase: A7L45_16560.
  L-Arginine <=> D-Arginine (R00567, EC 5.1.1.10). Catalysed by amino-acid racemase: A7L45_03030.
  L-Alanine <=> D-Alanine (R00401, EC 5.1.1.1). Catalysed by alanine racemase: A7L45_20015.
  D-Alanine => D-Alanyl-D-alanine. ATP + 2 D-Alanine <=> ADP + Orthophosphate + D-Alanyl-D-alanine (R01150, EC 6.3.2.4). Catalysed by D-alanine-D-alanine ligase: A7L45_01070, A7L45_14825.
  D-Alanine => O-D-Alanyl-poly(ribitol phosphate). ATP + D-Alanine + Poly(ribitol phosphate) <=> AMP + Diphosphate + O-D-Alanyl-poly(ribitol phosphate) (R02718, EC 6.1.1.13). Catalysed by D-alanine--poly(phosphoribitol) ligase subunit 1: A7L45_09240; D-alanine--poly(phosphoribitol) ligase subunit 2: A7L45_02410, A7L45_09230.
  L-Glutamine <=> D-Glutamine (R00579, EC 5.1.1.10). Catalysed by amino-acid racemase: A7L45_03030.
  D-Glutamate => UDP-N-acetylmuramoyl-L-alanyl-D-glutamate. ATP + UDP-N-acetylmuramoyl-L-alanine + D-Glutamate <=> ADP + Orthophosphate + UDP-N-acetylmuramoyl-L-alanyl-D-glutamate (R02783, EC 6.3.2.9). Catalysed by UDP-N-acetylmuramoylalanine--D-glutamate ligase: A7L45_21140.
  N-Acetyl-D-glutamate <=> N-Acetyl-L-glutamate (R13097, EC 5.1.1.25). Catalysed by L-Ala-D/L-Glu epimerase / N-acetyl-D-glutamate racemase: A7L45_08120, A7L45_19855.
  L-Glutamate <=> D-Glutamate (R00260, EC 5.1.1.3). Catalysed by glutamate racemase: A7L45_21455.
  L-Serine <=> D-Serine (R00589, EC 5.1.1.10). Catalysed by amino-acid racemase: A7L45_03030.
  L-Ornithine <=> D-Ornithine (R00672, EC 5.1.1.10, 5.1.1.12). Catalysed by ornithine racemase: A7L45_06785, A7L45_16565; amino-acid racemase: A7L45_03030.
  L-Cysteine <=> D-Cysteine (R00903, EC 5.1.1.10). Catalysed by amino-acid racemase: A7L45_03030.
  D-Cysteine => Pyruvate. D-Cysteine + H2O <=> Hydrogen sulfide + Ammonia + Pyruvate (R01874, EC 4.4.1.15). Catalysed by D-cysteine desulfhydrase: A7L45_03655.
  D-Proline => 5-Aminopentanoate. 5-Aminopentanoate <=> D-Proline (R02825, EC 1.4.1.12). Catalysed by 2,4-diaminopentanoate dehydrogenase: A7L45_16560.
  LL-2,6-Diaminoheptanedioate <=> meso-2,6-Diaminoheptanedioate (R02735, EC 5.1.1.7). Catalysed by diaminopimelate epimerase: A7L45_13940.
  meso-2,6-Diaminoheptanedioate => L-Lysine. meso-2,6-Diaminoheptanedioate <=> L-Lysine + CO2 (R00451, EC 4.1.1.20). Catalysed by diaminopimelate decarboxylase: A7L45_19755.
  L-Lysine <=> D-Lysine (R00460, EC 5.1.1.10). Catalysed by amino-acid racemase: A7L45_03030.
  D-Lysine <=> (2R,5S)-2,5-Diaminohexanoate (R02852, EC 5.4.3.3). Catalysed by beta-lysine 5,6-aminomutase alpha subunit: A7L45_04310; beta-lysine 5,6-aminomutase beta subunit: A7L45_04315.
  (2R,5S)-2,5-Diaminohexanoate => 2-Amino-5-oxohexanoate. (2R,5S)-2,5-Diaminohexanoate + H2O + NAD+ <=> 2-Amino-5-oxohexanoate + Ammonia + NADH + H+ (R04687, EC 1.4.1.12). Catalysed by 2,4-diaminopentanoate dehydrogenase: A7L45_16560.
  (2R,5S)-2,5-Diaminohexanoate => 2-Amino-5-oxohexanoate. (2R,5S)-2,5-Diaminohexanoate + H2O + NADP+ <=> 2-Amino-5-oxohexanoate + Ammonia + NADPH + H+ (R04688, EC 1.4.1.12). Catalysed by 2,4-diaminopentanoate dehydrogenase: A7L45_16560.

Compounds on the reference map, across all species:
Pyruvate; L-Glutamate; 2-Oxoglutarate; Oxaloacetate; Glycine; L-Alanine; L-Lysine; L-Aspartate; L-Arginine; L-Glutamine; L-Serine; L-Methionine; L-Ornithine; L-Phenylalanine; Acetaldehyde; L-Cysteine; D-Alanine; Putrescine; L-Histidine; L-Proline; Phenylpyruvate; L-Threonine; D-Glutamate; D-Aspartate; 5-Aminopentanoate; 2,5-Dioxopentanoate; D-Ornithine; N-Acetyl-L-glutamate; LL-2,6-Diaminoheptanedioate; meso-2,6-Diaminoheptanedioate; UDP-N-acetylmuramoyl-L-alanyl-D-glutamate; D-Lysine; D-Serine; D-Proline; D-Arginine; D-Cysteine; D-Glutamine; D-Threonine; D-Methionine; D-Alanyl-D-alanine; 5-Amino-2-oxopentanoic acid; Hydroxyproline; 4-Methylthio-2-oxobutanoic acid; Bacitracin; Cadaverine; D-Lombricine; 5-Oxo-D-proline; D-Phenylalanine; N-Phospho-D-lombricine; 6-Amino-2-oxohexanoate; 2-Amino-4-oxopentanoic acid; cis-4-Hydroxy-D-proline; 1-Pyrroline-2-carboxylate; 5-Guanidino-2-oxopentanoate; 5-D-Glutamyl-D-glutamyl-peptide; (2R,4S)-2,4-Diaminopentanoate; O-D-Alanyl-poly(ribitol phosphate); 1-Pyrroline-4-hydroxy-2-carboxylate; D-Alanyl-alanyl-poly(glycerolphosphate); (2R,5S)-2,5-Diaminohexanoate; N-Acetyl-D-phenylalanine; 2-Amino-5-oxohexanoate; Linatine; 2-Oxo-4-hydroxy-5-aminovalerate; Pyrrole-2-carboxylate; D-Histidine; Staphylopine; (2S)-2-Amino-4-{[(1R)-1-carboxy-2-(1H-imidazol-4-yl)ethyl]amino}butanoate; N-Acetyl-D-glutamate

Related pathways:
  Glycolysis / Gluconeogenesis; Citrate cycle (TCA cycle); Alanine, aspartate and glutamate metabolism; Glycine, serine and threonine metabolism; Cysteine and methionine metabolism; Lysine biosynthesis; Lysine degradation; Arginine and proline metabolism; Histidine metabolism; Phenylalanine metabolism; Peptidoglycan biosynthesis; Pyruvate metabolism
